Organism: Sphingobium vermicomposti. Proteins placed by automatic annotation (unreviewed entries).

Sub-pathway: alpha-ribazole from 5,6-dimethylbenzimidazole
Step 1 of 2: nicotinate-nucleotide--dimethylbenzimidazole phosphoribosyltransferase (EC 2.4.2.21). Genes: cobT (FHS54_003080, A0A846MBT0)
  5,6-dimethylbenzimidazole + nicotinate beta-D-ribonucleotide = alpha-ribazole 5'-phosphate + nicotinate + H(+) [RHEA:11196]

Pathway: alpha-ribazole biosynthesis (nucleoside biosynthesis) in Sphingobium vermicomposti.
